One subsystem of AGORA2 Citrobacter youngae ATCC 29220, a genome-scale metabolic model of Citrobacter youngae ATCC 29220, version 2.01: 9 reactions and 8 genes.

1. Ferrochelatase, Cytosol
   Fe2+ + Protoporphyrin -> 2 H+ + Protoheme  (cytosol)
   Genes: 500640.5.peg.3012

2. Heme O synthase, EC 2.5.1.-
   Farnesyl diphosphate + H2O + Protoheme -> Heme O + Diphosphate  (cytosol)
   Genes: 500640.5.peg.2959

3. glutamate-1-semialdehyde aminotransferase, EC 5.4.3.8
   L-Glutamate 1-semialdehyde <-> 5-Amino-4-oxopentanoate  (cytosol)
   Genes: 500640.5.peg.956

4. Porphobilinogen Synthase, EC 4.2.1.24
   2 5-Amino-4-oxopentanoate -> 2 H2O + H+ + Porphobilinogen  (cytosol)
   Genes: 500640.5.peg.2897

5. Hydroxymethylbilane Synthase, EC 2.5.1.61, 4.3.1.8
   H2O + 4 Porphobilinogen -> Hydroxymethylbilane + 4 Ammonium  (cytosol)
   Genes: 500640.5.peg.4533

6. Uroporphyrinogen-Iii Synthase, EC 4.2.1.75
   Hydroxymethylbilane -> H2O + Uroporphyrinogen III  (cytosol)
   Genes: 500640.5.peg.4532

7. Uroporphyrinogen Decarboxylase (Uroporphyrinogen Iii), EC 4.1.1.37
   4 H+ + Uroporphyrinogen III -> 4 CO2 + Coproporphyrinogen III  (cytosol)
   Genes: 500640.5.peg.3538

8. Coproporphyrinogen Oxidase (O2 Required), EC 1.3.3.3
   Coproporphyrinogen III + 2 H+ + O2 -> 2 CO2 + 2 H2O + Protoporphyrinogen IX  (cytosol)
   Genes: 500640.5.peg.2696

9. uroporphyrinogen decarboxylase (uroporphyrinogen I), EC 4.1.1.37
   UroporphyrinogenI + 4 H+ -> 4 CO2 + Coproporphyrinogen I  (cytosol)
   Genes: 500640.5.peg.3538

Genes: 500640.5.peg.2696, 500640.5.peg.3012, 500640.5.peg.956, 500640.5.peg.2959, 500640.5.peg.4533, 500640.5.peg.2897, 500640.5.peg.4532, 500640.5.peg.3538

Subsystem: Heme synthesis